Glutathione biosynthesis in Cyanobium usitatum str. Tous

Class: Sulfur metabolism. Proteins placed by automatic annotation (unreviewed entries).

Sub-pathway: glutathione from L-cysteine and L-glutamate
Step 2 of 2: glutathione synthase (EC 6.3.2.3). Genes: gshB (C7K55_10630, A0A2P7MTA5)
  gamma-L-glutamyl-L-cysteine + glycine + ATP = glutathione + ADP + phosphate + H(+) [RHEA:13557]
